Malonyl-CoA biosynthesis in Mustela putorius furo

Class: Lipid metabolism. Proteins placed by automatic annotation (unreviewed entries).

Sub-pathway: malonyl-CoA from acetyl-CoA
Step 1 of 1: acetyl-CoA carboxylase (EC 6.4.1.2). Genes: ACACB (M3XWR5), ACACA (M3YUC2)
  hydrogencarbonate + acetyl-CoA + ATP = malonyl-CoA + ADP + phosphate + H(+) [RHEA:11308]
